p53 signaling pathway - Eublepharis macularius (Leopard gecko)
KEGG pathway emc04115
Organism: Eublepharis macularius (Leopard gecko) (Eukaryotes > Animals > Reptiles > Squamata)
Derived from the reference map by orthology, which does not show that the pathway is active here.
Class: Cellular Processes > Cell growth and death

p53 activation is induced by a number of stress signals, including DNA damage, oxidative stress and activated oncogenes. The p53 protein is employed as a transcriptional activator of p53-regulated genes. This results in three major outputs; cell cycle arrest, cellular senescence or apoptosis. Other p53-regulated gene functions communicate with adjacent cells, repair the damaged DNA or set up positive and negative feedback loops that enhance or attenuate the functions of the p53 protein and integrate these stress responses with other signal transduction pathways.

Interactions and regulation (reference wiring, genes placed by orthology):
- ATM activates CHEK2 and TP53 by phosphorylation.
- CHEK2 activates TP53 by phosphorylation.
- TP53 activates MDM2.
- TP53 induces expression of CDKN1A, SFN, RPRM, GADD45A/GADD45B/GADD45G, GTSE1, FAS, PIDD1, TNFRSF10B/129325179 [TNFRSF10A_B], BAX/129340239 [BAX], EI24, SHISA5, PERP/129326082 [PERP], ZMAT3, SIAH1, IGFBP3, SERPINE1, ADGRB1, CD82, THBS1, SERPINB5, DDB2, RRM2/RRM2B, SESN3 group (SESN3, SESN1, SESN2, 129341729 [SESN1_3]), PTEN, TSC2, STEAP3, MDM2, COP1, RCHY1, CCNG1/129336684 [CCNG2]/129336769 [CCNG2], PPM1D, TP73, SIVA1 and AIFM2.
- SFN inhibits the complex of CDK1 + CCNB1/CCNB2.
- CDKN1A inhibits the complex of CDK4/CDK6 + CCND1/CCND2/CCND3 and the complex of CDK2 + CCNE2/CCNE1.
- GADD45A/GADD45B/GADD45G inhibits the complex of CDK1 + CCNB1/CCNB2.
- SIVA1 inhibits BCL2L1 and BCL2.
- BCL2 inhibits BAX/129340239 [BAX].
- BCL2L1 inhibits BAX/129340239 [BAX].
- SIAH1 acts indirectly on 129324533 [CYC]/129337229 [CYC].
- 129324533 [CYC]/129337229 [CYC] activates CASP9.
- CASP9 activates CASP3.
- IGFBP3 inhibits IGF1.
- ATR activates CHEK1 and TP53 by phosphorylation.
- CHEK1 activates TP53 by phosphorylation.
- BID acts indirectly on 129324533 [CYC]/129337229 [CYC].
- APAF1 activates CASP9.
- MDM4 activates MDM2.
- MDM4 inhibits TP53.
- PPP1R13L inhibits TP53.

Genes:
- PTEN (129332111): phosphatidylinositol 3,4,5-trisphosphate 3-phosphatase and dual-specificity protein phosphatase PTEN [K01110; EC 3.1.3.16, 3.1.3.48, 3.1.3.67]
- APAF1 (129336555): apoptotic protease-activating factor 1 [K02084]
- CDK1 (129332172): cyclin-dependent kinase 1 [K02087; EC 2.7.11.22, 2.7.11.23]
- CDK4 (129346578): cyclin-dependent kinase 4 [K02089; EC 2.7.11.22]
- CDK6 (129337587): cyclin-dependent kinase 6 isoform X1 [K02091; EC 2.7.11.22]
- 129340239: apoptosis regulator BAX [K02159]
- BAX (129340438): apoptosis regulator BAX [K02159]
- BCL2 (129333903): apoptosis regulator Bcl-2 [K02161]
- CASP3 (129337174): caspase-3 [K02187; EC 3.4.22.56]
- CDK2 (129346115): cyclin-dependent kinase 2 [K02206; EC 2.7.11.22]
- CHEK1 (129342148): serine/threonine-protein kinase Chk1 [K02216; EC 2.7.11.1]
- SERPINE1 (129340303): plasminogen activator inhibitor 1 [K03982]
- FAS (129332301): tumor necrosis factor receptor superfamily member 6 [K04390]
- CASP9 (129345045): caspase-9 isoform X1 [K04399; EC 3.4.22.62]
- GADD45A (129329605): growth arrest and DNA damage-inducible protein GADD45 alpha isoform X1 [K04402]
- GADD45B (129330513): growth arrest and DNA damage-inducible protein GADD45 beta [K04402]
- GADD45G (129334616): growth arrest and DNA damage-inducible protein GADD45 gamma [K04402]
- TP53 (129340394): cellular tumor antigen p53 [K04451]
- CCND1 (129324627): G1/S-specific cyclin-D1 isoform X1 [K04503]
- SIAH1 (129344318): E3 ubiquitin-protein ligase SIAH1 isoform X1 [K04506; EC 2.3.2.27]
- BCL2L1 (129330607): bcl-2-like protein 1 [K04570]
- ADGRB1 (129334015): adhesion G protein-coupled receptor B1 [K04596]
- 129325179: tumor necrosis factor receptor superfamily member 10A-like isoform X1 [K04722]
- TNFRSF10B (129342362): tumor necrosis factor receptor superfamily member 10B [K04722]
- BID (129335339): BH3-interacting domain death agonist [K04726]
- ATM (129325508): serine-protein kinase ATM [K04728; EC 2.7.11.1]
- IGF1 (129335654): insulin-like growth factor I isoform X1 [K05459]
- CCNB1 (129334612): G2/mitotic-specific cyclin-B1 [K05868]
- CD82 (129324211): CD82 antigen [K06509]
- CDKN1A (129330747): cyclin-dependent kinase inhibitor 1 [K06625]
- CCNE2 (129333225): G1\/S-specific cyclin-E2 [K06626]
- CCNE1 (129344175): G1\/S-specific cyclin-E1 isoform X1 [K06626]
- ATR (129332391): serine/threonine-protein kinase ATR [K06640; EC 2.7.11.1]
- CHEK2 (129341075): serine/threonine-protein kinase Chk2 isoform X1 [K06641; EC 2.7.11.1]
- MDM2 (129335652): E3 ubiquitin-protein ligase Mdm2 isoform X1 [K06643; EC 2.3.2.27]
- SFN (129343190): 14-3-3 protein sigma [K06644]
- TSC2 (129340080): tuberin isoform X1 [K07207]
- 129324533: cytochrome c [K08738]
- 129337229: cytochrome c [K08738]
- MDM4 (129330249): protein Mdm4 isoform X1 [K10127]
- RPRM (129325248): reprimo, TP53-dependent G2 arrest mediator candidate [K10128]
- GTSE1 (129336048): G-2 and S-phase expressed protein 1 [K10129]
- PIDD1 (129324610): leucine-rich repeats and death domain-containing protein [K10130]
- EI24 (129342402): etoposide-induced 2.4 mRNA [K10134]
- SHISA5 (129328966): protein shisa-5 [K10135]
- PERP (129326078): TP53 apoptosis effector [K10136]
- 129326082: TP53 apoptosis effector [K10136]
- ZMAT3 (129332611): zinc finger, matrin type 3 [K10137]
- IGFBP3 (129337560): insulin-like growth factor-binding protein 3 [K10138]
- SERPINB5 (129333417): serpin B5 [K10139]
- DDB2 (129324963): DNA damage-binding protein 2 isoform X1 [K10140]
- SESN3 (129325617): sestrin 1/3 [K10141]
- SESN1 (129330534): sestrin 1/3 [K10141]
- 129341729: sestrin 1/3 [K10141]
- STEAP3 (129324525): metalloreductase STEAP3 isoform X1 [K10142; EC 1.16.1.-]
- COP1 (129330957): E3 ubiquitin-protein ligase COP1 isoform X1 [K10143; EC 2.3.2.27]
- RCHY1 (129337592): RING finger and CHY zinc finger domain-containing protein 1 isoform X1 [K10144; EC 2.3.2.27]
- CCNG1 (129328624): cyclin G1 [K10145]
- 129336684: LOW QUALITY PROTEIN: cyclin-G2-like [K10146]
- 129336769: cyclin-G2-like [K10146]
- PPM1D (129345077): protein phosphatase 1D [K10147; EC 3.1.3.16]
- TP73 (129344531): tumor protein p73 [K10148]
- CCND2 (129343928): G1/S-specific cyclin-D2 isoform X1 [K10151]
- CCND3 (129330771): G1/S-specific cyclin-D3 [K10152]
- RRM2 (129329032): ribonucleoside-diphosphate reductase subunit M2 [K10808; EC 1.17.4.1]
- RRM2B (129333786): ribonucleoside-diphosphate reductase subunit M2 B isoform X1 [K10808; EC 1.17.4.1]
- THBS1 (129323749): thrombospondin-1 [K16857]
- GORAB (129330544): RAB6-interacting golgin isoform X1 [K19748]
- SESN2 (129343181): sestrin 2 [K20394]
- CCNB2 (129345554): G2/mitotic-specific cyclin-B2 [K21770]
- SIVA1 (129324663): apoptosis regulatory protein Siva [K22744]
- AIFM2 (129331650): apoptosis-inducing factor 2 [K22745]
- PPP1R13L (129343229): RelA-associated inhibitor [K27356]
